Organism: Homo sapiens

Components:
- NOL10 (Nucleolar protein 10, UniProt Q9BSC4)
- ABT1 (Activator of basal transcription 1, UniProt Q9ULW3)

hu.MAP: huMAP3_00878.1
Evidence: machine learning method evidence used in automatic assertion (ECO:0008004)

Complex: Predicted complex ABT1-NOL10
Complex Portal accession: CPX-21657